A KEGG organism pathway
Organism: Capnocytophaga ochracea (Prokaryotes > Bacteria > Bacteroidota > Capnocytophaga)
Genes are placed on KEGG's reference pathway by orthology. The organism may not use every step.
Only part of this genome's gene assignments is listed here.

Reaction sequence 1 (genes listed for only part of it)
Step 1: D-Glucose 1-phosphate => UDP-glucose. Reaction R00289.
Step 2: UDP-glucose => Amylose. UDP-glucose + Amylose <=> UDP + Amylose (R00292, EC 2.4.1.11). Catalysed by glycogen phosphorylase/synthase: Coch_1285.
Step 3: From the substrate of step 1: D-Glucose 1-phosphate => ADP-glucose. Reaction R00948.
Step 4: ADP-glucose => Amylose. ADP-glucose + Amylose <=> ADP + Amylose (R02421, EC 2.4.1.21). Catalysed by starch synthase: Coch_1506.
Step 5: Amylose <=> Starch (R02110, EC 2.4.1.18). Catalysed by 1,4-alpha-glucan branching enzyme: Coch_0990.

Reaction sequence 2
Step 1: Starch => D-Glucose 1-phosphate. Starch + Orthophosphate <=> Amylose + D-Glucose 1-phosphate (R02111, EC 2.4.1.1). Catalysed by glycogen phosphorylase/synthase: Coch_1285.
Step 2: D-Glucose 1-phosphate <=> D-Glucose 6-phosphate (R08639, EC 5.4.2.2). Catalysed by phosphoglucomutase: Coch_2060.

Further reactions
- D-Glucose 1-phosphate => CDP-glucose. CTP + D-Glucose 1-phosphate <=> Diphosphate + CDP-glucose (R00956, EC 2.7.7.33). Catalysed by glucose-1-phosphate cytidylyltransferase: Coch_0710.
- beta-D-Glucose 1-phosphate <=> D-Glucose 6-phosphate (R11310, EC 5.4.2.6). Catalysed by beta-phosphoglucomutase: Coch_0670.
- D-Glucose 6-phosphate <=> D-Fructose 6-phosphate (R00771, EC 5.3.1.9). Catalysed by glucose-6-phosphate isomerase: Coch_0819.
- Cellobiose => D-Glucose. Cellobiose + H2O <=> 2 D-Glucose (R00306, EC 3.2.1.21). Catalysed by beta-glucosidase: Coch_0447, Coch_1012.
- Cellulose => Cellodextrin. Cellulose + H2O <=> Cellulose + Cellodextrin (R11307, EC 3.2.1.4). Catalysed by endoglucanase: Coch_2131.
- Cellodextrin => Cellobiose + D-Glucose. Cellodextrin + (n-2) H2O <=> (n-2) D-Glucose + Cellobiose (R02887, EC 3.2.1.21). Catalysed by beta-glucosidase: Coch_0447, Coch_1012.
- Cellodextrin <=> Cellobiose (R11308, EC 3.2.1.4). Catalysed by endoglucanase: Coch_2131.
- Starch <=> Dextrin + Maltose (R02112, EC 3.2.1.1). Catalysed by alpha-amylase: Coch_0631; alpha-amylase: Coch_0985.
- Maltose => D-Glucose. Maltose + H2O <=> 2 D-Glucose (R00028, EC 3.2.1.20). Catalysed by alpha-glucosidase: Coch_1469.
- Maltose => D-Glucose + beta-D-Glucose 1-phosphate. Maltose + Orthophosphate <=> D-Glucose + beta-D-Glucose 1-phosphate (R01555, EC 2.4.1.8). Catalysed by maltose phosphorylase: Coch_0839.
- Maltodextrin => Maltose. Maltodextrin + H2O <=> Maltose (R11262, EC 3.2.1.1). Catalysed by alpha-amylase: Coch_0631; alpha-amylase: Coch_0985.
- Sucrose => D-Glucose + D-Fructose. Sucrose + H2O <=> D-Fructose + D-Glucose (R00801, EC 3.2.1.20, 3.2.1.26). Catalysed by alpha-glucosidase: Coch_1469; beta-fructofuranosidase: Coch_0224.
- D-Fructose => D-Fructose 6-phosphate. ATP + D-Fructose <=> ADP + D-Fructose 6-phosphate (R00760, EC 2.7.1.4). Catalysed by fructokinase: Coch_0221.
- Sucrose 6-phosphate => D-Fructose + D-Glucose 6-phosphate. Sucrose 6-phosphate + H2O <=> D-Fructose + D-Glucose 6-phosphate (R03921, EC 3.2.1.26). Catalysed by beta-fructofuranosidase: Coch_0224.
- Dextran <=> Isomaltose (R11309, EC 3.2.1.11). Catalysed by dextranase: Coch_0929.
- beta-D-Glucoside => D-Glucose. beta-D-Glucoside + H2O <=> D-Glucose + ROH (R03527, EC 3.2.1.21). Catalysed by beta-glucosidase: Coch_0447, Coch_1012.

The pathway described above: Starch and sucrose metabolism - Capnocytophaga ochracea
KEGG pathway coc00500
Class: Metabolism > Carbohydrate metabolism
